A KEGG organism pathway
Organism: Dyadobacter fanqingshengii (Prokaryotes > Bacteria > Bacteroidota > Dyadobacter)
The steps and any description are KEGG's general ones. This genome's genes are matched to them by orthology.

## Genes
* nth (NFI81_20825): endonuclease III [K10773; EC 3.2.2.-, 4.2.99.18]
* ung (NFI81_01540): uracil-DNA glycosylase [K03648; EC 3.2.2.27]
* mutY (NFI81_16145): A/G-specific adenine glycosylase [K03575; EC 3.2.2.31]
* NFI81_07205: DNA-3-methyladenine glycosylase [K03652; EC 3.2.2.21]
* NFI81_18745: hypothetical protein [K10563; EC 3.2.2.23, 4.2.99.18]
* NFI81_18750: hypothetical protein [K10563; EC 3.2.2.23, 4.2.99.18]
* NFI81_01135: endonuclease [K05522; EC 3.2.2.-, 4.2.99.18]
* NFI81_05725: DNA repair protein [K01247; EC 3.2.2.21]
* NFI81_19095: DNA-3-methyladenine glycosylase I [K01246; EC 3.2.2.20]
* NFI81_23620: exodeoxyribonuclease III [K01142; EC 3.1.11.2]
* xth (NFI81_04955): exodeoxyribonuclease III [K01142; EC 3.1.11.2]
* polA (NFI81_05570): DNA polymerase I [K02335; EC 2.7.7.7]
* recJ (NFI81_18200): single-stranded-DNA-specific exonuclease RecJ [K07462; EC 3.1.-.-]
* ligA (NFI81_12870): NAD-dependent DNA ligase LigA [K01972; EC 6.5.1.2]

This pathway is Base excision repair - Dyadobacter fanqingshengii.
KEGG pathway dfq03410
Class: Genetic Information Processing > Replication and repair
